A KEGG organism pathway
Organism: Strix uralensis (Ural owl) (Eukaryotes > Animals > Birds > Strigiformes)
The steps and any description are KEGG's general ones. This genome's genes are matched to them by orthology.
Only part of this genome's gene assignments is listed here.

[Reaction sequence 1]
1. GTP => Formamidopyrimidine nucleoside triphosphate. GTP + H2O <=> Formamidopyrimidine nucleoside triphosphate (R00428, EC 3.5.4.16). Catalysed by GTP cyclohydrolase IA: GCH1 (141943576).
2. Formamidopyrimidine nucleoside triphosphate => 2,5-Diaminopyrimidine nucleoside triphosphate. Formamidopyrimidine nucleoside triphosphate + H2O <=> 2,5-Diaminopyrimidine nucleoside triphosphate + Formate (R05046, EC 3.5.4.16). Catalysed by GTP cyclohydrolase IA: GCH1.
3. 2,5-Diaminopyrimidine nucleoside triphosphate <=> 2,5-Diamino-6-(5'-triphosphoryl-3',4'-trihydroxy-2'-oxopentyl)-amino-4-oxopyrimidine (R05048, EC 3.5.4.16). Catalysed by GTP cyclohydrolase IA: GCH1.
4. 2,5-Diamino-6-(5'-triphosphoryl-3',4'-trihydroxy-2'-oxopentyl)-amino-4-oxopyrimidine => 7,8-Dihydroneopterin 3'-triphosphate. 7,8-Dihydroneopterin 3'-triphosphate + H2O <=> 2,5-Diamino-6-(5'-triphosphoryl-3',4'-trihydroxy-2'-oxopentyl)-amino-4-oxopyrimidine (R04639, EC 3.5.4.16). Catalysed by GTP cyclohydrolase IA: GCH1.
5. 7,8-Dihydroneopterin 3'-triphosphate => 6-Pyruvoyltetrahydropterin. 7,8-Dihydroneopterin 3'-triphosphate <=> 6-Pyruvoyltetrahydropterin + Triphosphate (R04286, EC 4.2.3.12). Catalysed by 6-pyruvoyltetrahydropterin/6-carboxytetrahydropterin synthase: PTS (141935156).
6. 6-Pyruvoyltetrahydropterin => Tetrahydrobiopterin. Tetrahydrobiopterin + 2 NADP+ <=> 6-Pyruvoyltetrahydropterin + 2 NADPH + 2 H+ (R08208, EC 1.1.1.153). Catalysed by sepiapterin reductase: SPR (141942356).

[Reaction sequence 2 (genes listed for only part of it)]
1. GTP => Formamidopyrimidine nucleoside triphosphate. Reaction R00428 (GCH1), as in step 1 of reaction sequence 1.
2. Formamidopyrimidine nucleoside triphosphate => 2,5-Diaminopyrimidine nucleoside triphosphate. Reaction R05046 (GCH1), as in step 2 of reaction sequence 1.
3. 2,5-Diaminopyrimidine nucleoside triphosphate => 2,5-Diamino-6-(5'-triphosphoryl-3',4'-trihydroxy-2'-oxopentyl)-amino-4-oxopyrimidine. Reaction R05048 (GCH1), as in step 3 of reaction sequence 1.
4. 2,5-Diamino-6-(5'-triphosphoryl-3',4'-trihydroxy-2'-oxopentyl)-amino-4-oxopyrimidine => 7,8-Dihydroneopterin 3'-triphosphate. Reaction R04639 (GCH1), as in step 4 of reaction sequence 1.
5. 7,8-Dihydroneopterin 3'-triphosphate => Dihydroneopterin phosphate. Reaction R04638.
6. Dihydroneopterin phosphate => 7,8-Dihydroneopterin. Reaction R04621.
- Alternative to steps 5-6: 7,8-Dihydroneopterin 3'-triphosphate => 7,8-Dihydroneopterin. 7,8-Dihydroneopterin 3'-triphosphate + 3 H2O <=> 7,8-Dihydroneopterin + 3 Orthophosphate (R04620, EC 3.1.3.1). Catalysed by alkaline phosphatase: ALPL (141953997).
7. 7,8-Dihydroneopterin => 6-(Hydroxymethyl)-7,8-dihydropterin. Reaction R03504.
8. 6-(Hydroxymethyl)-7,8-dihydropterin => 6-Hydroxymethyl-7,8-dihydropterin diphosphate. Reaction R03503.
9. From the product of step 7: 6-(Hydroxymethyl)-7,8-dihydropterin => Dihydropteroate. Reaction R03066.
10. From the product of step 8: 6-Hydroxymethyl-7,8-dihydropterin diphosphate => Dihydropteroate. Reaction R03067.
11. Dihydropteroate => Dihydrofolate. ATP + Dihydropteroate + L-Glutamate <=> ADP + Orthophosphate + Dihydrofolate (R02237, EC 6.3.2.17). Catalysed by folylpolyglutamate synthase: FPGS (141952908).
12. Dihydrofolate <=> Tetrahydrofolate. Tetrahydrofolate + NAD+ <=> Dihydrofolate + NADH + H+ (R00936, EC 1.5.1.3). Catalysed by dihydrofolate reductase: DHFR (141938424). Alternatively: Tetrahydrofolate + NADP+ <=> Dihydrofolate + NADPH + H+ (R00939, EC 1.5.1.3). Catalysed by dihydrofolate reductase: DHFR.

[Reaction sequence 3 (genes listed for only part of it)]
1. GTP => (8S)-3',8-Cyclo-7,8-dihydroguanosine 5'-triphosphate. Reaction R09394.
2. (8S)-3',8-Cyclo-7,8-dihydroguanosine 5'-triphosphate => Precursor Z. Reaction R11372.
3. Precursor Z => Molybdopterin. Precursor Z + 2 Thiocarboxy-[sulfur-carrier protein] <=> Molybdopterin + 2 Sulfur-carrier protein (R09395, EC 2.8.1.12). Catalysed by molybdopterin synthase catalytic subunit: 141937817.
4. Molybdopterin => Adenylated molybdopterin. ATP + Molybdopterin <=> Diphosphate + Adenylated molybdopterin (R09726, EC 2.7.7.75). Catalysed by gephyrin: GPHN (141943229).
5. Adenylated molybdopterin => Molybdoenzyme molybdenum cofactor. Adenylated molybdopterin + Molybdate <=> Molybdoenzyme molybdenum cofactor + AMP + H2O (R09735, EC 2.10.1.1). Catalysed by gephyrin: GPHN.

[Further reactions]
- 7,8-Dihydroneopterin 3'-triphosphate => 6-Carboxy-5,6,7,8-tetrahydropterin. 7,8-Dihydroneopterin 3'-triphosphate + H2O <=> 6-Carboxy-5,6,7,8-tetrahydropterin + Acetaldehyde + Triphosphate (R09959, EC 4.1.2.50). Catalysed by 6-pyruvoyltetrahydropterin/6-carboxytetrahydropterin synthase: PTS.
- Dihydrofolate <=> Folate. Dihydrofolate + NAD+ <=> Folate + NADH + H+ (R02235, EC 1.5.1.3). Catalysed by dihydrofolate reductase: DHFR.
- Folate => Tetrahydrofolate. Tetrahydrofolate + 2 NAD+ <=> Folate + 2 NADH + 2 H+ (R00937, EC 1.5.1.3). Catalysed by dihydrofolate reductase: DHFR.
- Tetrahydrofolate <=> THF-L-glutamate. ATP + Tetrahydrofolate + L-Glutamate <=> ADP + Orthophosphate + THF-L-glutamate (R00942, EC 6.3.2.17). Catalysed by folylpolyglutamate synthase: FPGS.
- Folate => Tetrahydrofolate. Tetrahydrofolate + 2 NADP+ <=> Folate + 2 NADPH + 2 H+ (R00940, EC 1.5.1.3). Catalysed by dihydrofolate reductase: DHFR.
- Dihydrofolate <=> Folate. Dihydrofolate + NADP+ <=> Folate + NADPH + H+ (R02236, EC 1.5.1.3). Catalysed by dihydrofolate reductase: DHFR.
- 6-Pyruvoyltetrahydropterin => 6-Lactoyl-5,6,7,8-tetrahydropterin. 6-Lactoyl-5,6,7,8-tetrahydropterin + NADP+ <=> 6-Pyruvoyltetrahydropterin + NADPH + H+ (R04285, EC 1.1.1.184, 1.1.1.21). Catalysed by aldehyde reductase: 141944624; carbonyl reductase 1: 141939142.
- 6-Lactoyl-5,6,7,8-tetrahydropterin => Tetrahydrobiopterin. Tetrahydrobiopterin + NADP+ <=> 6-Lactoyl-5,6,7,8-tetrahydropterin + NADPH + H+ (R01813, EC 1.1.1.153). Catalysed by sepiapterin reductase: SPR.
- Tetrahydrobiopterin => 4a-Hydroxytetrahydrobiopterin. L-Phenylalanine + Tetrahydrobiopterin + Oxygen <=> L-Tyrosine + 4a-Hydroxytetrahydrobiopterin (R07211, EC 1.14.16.1). Catalysed by phenylalanine-4-hydroxylase: PAH (141944747).
- 4a-Hydroxytetrahydrobiopterin => Dihydrobiopterin. 4a-Hydroxytetrahydrobiopterin <=> Dihydrobiopterin + H2O (R04734, EC 4.2.1.96). Catalysed by 4a-hydroxytetrahydrobiopterin dehydratase: PCBD1 (141945743), PCBD2 (141949723).
- Dihydrobiopterin <=> Tetrahydrobiopterin. Dihydrobiopterin + NADH + H+ <=> Tetrahydrobiopterin + NAD+ (R01793, EC 1.5.1.34). Catalysed by dihydropteridine reductase: QDPR (141942501).
- Tetrahydrobiopterin => 4a-Hydroxytetrahydrobiopterin. L-Tyrosine + Tetrahydrobiopterin + Oxygen <=> 3,4-Dihydroxy-L-phenylalanine + 4a-Hydroxytetrahydrobiopterin (R07212, EC 1.14.16.2). Catalysed by tyrosine 3-monooxygenase: 141944165, TH (141950169).
- Tetrahydrobiopterin => 4a-Hydroxytetrahydrobiopterin. L-Tryptophan + Tetrahydrobiopterin + Oxygen <=> 5-Hydroxy-L-tryptophan + 4a-Hydroxytetrahydrobiopterin (R07213, EC 1.14.16.4). Catalysed by tryptophan 5-monooxygenase: TPH2 (141944133), TPH1 (141950258).
- Dihydrobiopterin <=> Tetrahydrobiopterin. Dihydrobiopterin + NADPH + H+ <=> Tetrahydrobiopterin + NADP+ (R01794, EC 1.5.1.34). Catalysed by dihydropteridine reductase: QDPR.
- 7,8-Dihydrobiopterin => Tetrahydrobiopterin. Tetrahydrobiopterin + NADP+ <=> 7,8-Dihydrobiopterin + NADPH + H+ (R11765, EC 1.5.1.3). Catalysed by dihydrofolate reductase: DHFR.
- Sepiapterin => 7,8-Dihydrobiopterin. 7,8-Dihydrobiopterin + NADP+ <=> Sepiapterin + NADPH + H+ (R02975, EC 1.1.1.153, 1.1.1.184). Catalysed by sepiapterin reductase: SPR; carbonyl reductase 1: 141939142.
- 6-Pyruvoyltetrahydropterin => 6-(1'-Hydroxy-2'-oxopropyl)-tetrahydropterin. 6-(1'-Hydroxy-2'-oxopropyl)-tetrahydropterin + NADP+ <=> 6-Pyruvoyltetrahydropterin + NADPH + H+ (R11763, EC 1.1.1.153). Catalysed by sepiapterin reductase: SPR.
- 6-(1'-Hydroxy-2'-oxopropyl)-tetrahydropterin => Tetrahydrobiopterin. Tetrahydrobiopterin + NADP+ <=> 6-(1'-Hydroxy-2'-oxopropyl)-tetrahydropterin + NADPH + H+ (R11764, EC 1.1.1.21). Catalysed by aldehyde reductase: 141944624.
- Molybdoenzyme molybdenum cofactor => Thio-molybdenum cofactor. Molybdoenzyme molybdenum cofactor + L-Cysteine + Reduced acceptor + H+ <=> Thio-molybdenum cofactor + L-Alanine + H2O + Acceptor (R11583, EC 2.8.1.9). Catalysed by molybdenum cofactor sulfurtransferase: MOCOS (141946173).
- THF-polyglutamate <=> THF-polyglutamate. ATP + THF-polyglutamate(n) + L-Glutamate <=> ADP + Orthophosphate + THF-polyglutamate(n+1) (R04241, EC 6.3.2.17). Catalysed by folylpolyglutamate synthase: FPGS.
- THF-polyglutamate => Tetrahydrofolate. THF-polyglutamate + (n-1) H2O <=> Tetrahydrofolate + (n-1) L-Glutamate (R04242, EC 3.4.19.9). Catalysed by gamma-glutamyl hydrolase: GGH (141948937).

Name of this pathway: Folate biosynthesis - Strix uralensis (Ural owl)
KEGG pathway sura00790
Class: Metabolism > Metabolism of cofactors and vitamins

[Modules complete in this genome]
- Tetrahydrobiopterin biosynthesis, GTP => BH4 (M00842)
